Glycerophospholipid metabolism in Sphingomonas lutea

Class: Membrane lipid metabolism. Proteins placed by automatic annotation (unreviewed entries).

Member: glycerol-3-phosphate dehydrogenase [NAD(P)(+)] (EC 1.1.1.94); glycerol-3-phosphate dehydrogenase (NAD(+)) (EC 1.1.1.8). Genes: gpsA (H9L13_01350, A0A7G9SIF6)
  sn-glycerol 3-phosphate + NAD(+) = dihydroxyacetone phosphate + NADH + H(+) [RHEA:11092]
  sn-glycerol 3-phosphate + NADP(+) = dihydroxyacetone phosphate + NADPH + H(+) [RHEA:11096]
